A KEGG organism pathway
Organism: Nocardioides panacisoli (Prokaryotes > Bacteria > Actinomycetota > Nocardioides)
Genes are placed on KEGG's reference pathway by orthology. The organism may not use every step.

Reaction sequence 1 (genes listed for only part of it):
1) Palmitoyl-CoA => trans-Hexadec-2-enoyl-CoA. Palmitoyl-CoA + FAD <=> trans-Hexadec-2-enoyl-CoA + FADH2 (R01279, EC 1.3.3.6, 1.3.8.7, 1.3.8.8). Catalysed by acyl-CoA oxidase: KUV85_15505; acyl-CoA dehydrogenase: KUV85_04880, KUV85_06635, KUV85_09450, KUV85_12690, KUV85_14720, KUV85_14790, KUV85_15030; long-chain-acyl-CoA dehydrogenase: KUV85_02295, KUV85_09365, KUV85_04845.
2) trans-Hexadec-2-enoyl-CoA <=> (S)-3-Hydroxyhexadecanoyl-CoA. (S)-3-Hydroxyhexadecanoyl-CoA <=> trans-Hexadec-2-enoyl-CoA + H2O (R04738, EC 4.2.1.17). Catalysed by enoyl-CoA hydratase: KUV85_02750, KUV85_08620; 3-hydroxyacyl-CoA dehydrogenase / enoyl-CoA hydratase / 3-hydroxybutyryl-CoA epimerase: KUV85_12725.
3) (S)-3-Hydroxyhexadecanoyl-CoA <=> 3-Oxopalmitoyl-CoA. (S)-3-Hydroxyhexadecanoyl-CoA + NAD+ <=> 3-Oxopalmitoyl-CoA + NADH + H+ (R04737, EC 1.1.1.35). Catalysed by 3-hydroxyacyl-CoA dehydrogenase / enoyl-CoA hydratase / 3-hydroxybutyryl-CoA epimerase: KUV85_12725.
4) 3-Oxopalmitoyl-CoA <=> Tetradecanoyl-CoA + Acetyl-CoA. Tetradecanoyl-CoA + Acetyl-CoA <=> CoA + 3-Oxopalmitoyl-CoA (R03991, EC 2.3.1.16). Catalysed by acetyl-CoA acyltransferase: KUV85_04335, KUV85_04390.
5) Tetradecanoyl-CoA => trans-Tetradec-2-enoyl-CoA. Tetradecanoyl-CoA + FAD <=> trans-Tetradec-2-enoyl-CoA + FADH2 (R03990, EC 1.3.3.6, 1.3.8.7, 1.3.8.8). Catalysed by acyl-CoA oxidase: KUV85_15505; acyl-CoA dehydrogenase: KUV85_04880, KUV85_06635, KUV85_09450, KUV85_12690, KUV85_14720, KUV85_14790, KUV85_15030; long-chain-acyl-CoA dehydrogenase: KUV85_02295, KUV85_09365, KUV85_04845.
6) trans-Tetradec-2-enoyl-CoA <=> (S)-3-Hydroxytetradecanoyl-CoA. (S)-3-Hydroxytetradecanoyl-CoA <=> trans-Tetradec-2-enoyl-CoA + H2O (R04740, EC 4.2.1.17). Catalysed by enoyl-CoA hydratase: KUV85_02750, KUV85_08620; 3-hydroxyacyl-CoA dehydrogenase / enoyl-CoA hydratase / 3-hydroxybutyryl-CoA epimerase: KUV85_12725.
7) (S)-3-Hydroxytetradecanoyl-CoA <=> 3-Oxotetradecanoyl-CoA. (S)-3-Hydroxytetradecanoyl-CoA + NAD+ <=> 3-Oxotetradecanoyl-CoA + NADH (R04739, EC 1.1.1.35). Catalysed by 3-hydroxyacyl-CoA dehydrogenase / enoyl-CoA hydratase / 3-hydroxybutyryl-CoA epimerase: KUV85_12725.
8) 3-Oxotetradecanoyl-CoA <=> Lauroyl-CoA + Acetyl-CoA. Lauroyl-CoA + Acetyl-CoA <=> CoA + 3-Oxotetradecanoyl-CoA (R03858, EC 2.3.1.16). Catalysed by acetyl-CoA acyltransferase: KUV85_04335, KUV85_04390.
9) Lauroyl-CoA => 2-trans-Dodecenoyl-CoA. Lauroyl-CoA + FAD <=> 2-trans-Dodecenoyl-CoA + FADH2 (R03857, EC 1.3.3.6, 1.3.8.7, 1.3.8.8). Catalysed by acyl-CoA oxidase: KUV85_15505; acyl-CoA dehydrogenase: KUV85_04880, KUV85_06635, KUV85_09450, KUV85_12690, KUV85_14720, KUV85_14790, KUV85_15030; long-chain-acyl-CoA dehydrogenase: KUV85_02295, KUV85_09365, KUV85_04845.
10) 2-trans-Dodecenoyl-CoA <=> (S)-3-Hydroxydodecanoyl-CoA. (S)-3-Hydroxydodecanoyl-CoA <=> 2-trans-Dodecenoyl-CoA + H2O (R04170, EC 4.2.1.17). Catalysed by enoyl-CoA hydratase: KUV85_02750, KUV85_08620; 3-hydroxyacyl-CoA dehydrogenase / enoyl-CoA hydratase / 3-hydroxybutyryl-CoA epimerase: KUV85_12725.
11) (S)-3-Hydroxydodecanoyl-CoA <=> 3-Oxododecanoyl-CoA. (S)-3-Hydroxydodecanoyl-CoA + NAD+ <=> 3-Oxododecanoyl-CoA + NADH + H+ (R04741, EC 1.1.1.35). Catalysed by 3-hydroxyacyl-CoA dehydrogenase / enoyl-CoA hydratase / 3-hydroxybutyryl-CoA epimerase: KUV85_12725.
12) 3-Oxododecanoyl-CoA <=> Decanoyl-CoA + Acetyl-CoA. Decanoyl-CoA + Acetyl-CoA <=> CoA + 3-Oxododecanoyl-CoA (R04742, EC 2.3.1.16). Catalysed by acetyl-CoA acyltransferase: KUV85_04335, KUV85_04390.
13) Decanoyl-CoA => trans-Dec-2-enoyl-CoA. Decanoyl-CoA + FAD <=> trans-Dec-2-enoyl-CoA + FADH2 (R04754, EC 1.3.3.6, 1.3.8.7, 1.3.8.8). Catalysed by acyl-CoA oxidase: KUV85_15505; acyl-CoA dehydrogenase: KUV85_04880, KUV85_06635, KUV85_09450, KUV85_12690, KUV85_14720, KUV85_14790, KUV85_15030; long-chain-acyl-CoA dehydrogenase: KUV85_02295, KUV85_09365, KUV85_04845.
14) trans-Dec-2-enoyl-CoA <=> (S)-Hydroxydecanoyl-CoA. (S)-Hydroxydecanoyl-CoA <=> trans-Dec-2-enoyl-CoA + H2O (R04744, EC 4.2.1.17). Catalysed by enoyl-CoA hydratase: KUV85_02750, KUV85_08620; 3-hydroxyacyl-CoA dehydrogenase / enoyl-CoA hydratase / 3-hydroxybutyryl-CoA epimerase: KUV85_12725.
15) (S)-Hydroxydecanoyl-CoA <=> 3-Oxodecanoyl-CoA. Reaction R04743. No gene is listed for this step.
16) 3-Oxodecanoyl-CoA <=> Octanoyl-CoA + Acetyl-CoA. Octanoyl-CoA + Acetyl-CoA <=> CoA + 3-Oxodecanoyl-CoA (R03778, EC 2.3.1.16). Catalysed by acetyl-CoA acyltransferase: KUV85_04335, KUV85_04390.
17) Octanoyl-CoA => trans-Oct-2-enoyl-CoA. Octanoyl-CoA + FAD <=> trans-Oct-2-enoyl-CoA + FADH2 (R03777, EC 1.3.3.6, 1.3.8.7, 1.3.8.8). Catalysed by acyl-CoA oxidase: KUV85_15505; acyl-CoA dehydrogenase: KUV85_04880, KUV85_06635, KUV85_09450, KUV85_12690, KUV85_14720, KUV85_14790, KUV85_15030; long-chain-acyl-CoA dehydrogenase: KUV85_02295, KUV85_09365, KUV85_04845.
18) trans-Oct-2-enoyl-CoA <=> (S)-3-Hydroxyoctanoyl-CoA. (S)-3-Hydroxyoctanoyl-CoA <=> trans-Oct-2-enoyl-CoA + H2O (R04746, EC 4.2.1.17). Catalysed by enoyl-CoA hydratase: KUV85_02750, KUV85_08620; 3-hydroxyacyl-CoA dehydrogenase / enoyl-CoA hydratase / 3-hydroxybutyryl-CoA epimerase: KUV85_12725.
19) (S)-3-Hydroxyoctanoyl-CoA <=> 3-Oxooctanoyl-CoA. (S)-3-Hydroxyoctanoyl-CoA + NAD+ <=> 3-Oxooctanoyl-CoA + NADH + H+ (R04745, EC 1.1.1.35). Catalysed by 3-hydroxyacyl-CoA dehydrogenase / enoyl-CoA hydratase / 3-hydroxybutyryl-CoA epimerase: KUV85_12725.
20) 3-Oxooctanoyl-CoA <=> Hexanoyl-CoA + Acetyl-CoA. Hexanoyl-CoA + Acetyl-CoA <=> CoA + 3-Oxooctanoyl-CoA (R04747, EC 2.3.1.16). Catalysed by acetyl-CoA acyltransferase: KUV85_04335, KUV85_04390.
21) Hexanoyl-CoA => trans-Hex-2-enoyl-CoA. Hexanoyl-CoA + FAD <=> trans-Hex-2-enoyl-CoA + FADH2 (R04751, EC 1.3.3.6, 1.3.8.7, 1.3.8.8). Catalysed by acyl-CoA oxidase: KUV85_15505; acyl-CoA dehydrogenase: KUV85_04880, KUV85_06635, KUV85_09450, KUV85_12690, KUV85_14720, KUV85_14790, KUV85_15030; long-chain-acyl-CoA dehydrogenase: KUV85_02295, KUV85_09365, KUV85_04845.
22) trans-Hex-2-enoyl-CoA <=> (S)-Hydroxyhexanoyl-CoA. (S)-Hydroxyhexanoyl-CoA <=> trans-Hex-2-enoyl-CoA + H2O (R04749, EC 4.2.1.17). Catalysed by enoyl-CoA hydratase: KUV85_02750, KUV85_08620; 3-hydroxyacyl-CoA dehydrogenase / enoyl-CoA hydratase / 3-hydroxybutyryl-CoA epimerase: KUV85_12725.
23) (S)-Hydroxyhexanoyl-CoA <=> 3-Oxohexanoyl-CoA. (S)-Hydroxyhexanoyl-CoA + NAD+ <=> 3-Oxohexanoyl-CoA + NADH + H+ (R04748, EC 1.1.1.35). Catalysed by 3-hydroxyacyl-CoA dehydrogenase / enoyl-CoA hydratase / 3-hydroxybutyryl-CoA epimerase: KUV85_12725.
24) 3-Oxohexanoyl-CoA <=> Butanoyl-CoA + Acetyl-CoA. Acetyl-CoA + Butanoyl-CoA <=> CoA + 3-Oxohexanoyl-CoA (R01177, EC 2.3.1.16, 2.3.1.9). Catalysed by acetyl-CoA C-acetyltransferase: KUV85_01200, KUV85_03985, KUV85_04335, KUV85_04390, KUV85_04420, KUV85_07775, KUV85_12055, KUV85_12730, KUV85_14530, KUV85_14710, KUV85_14930.
25) Butanoyl-CoA => Crotonoyl-CoA. Butanoyl-CoA + FAD <=> FADH2 + Crotonoyl-CoA (R01175, EC 1.3.3.6, 1.3.8.7). Catalysed by acyl-CoA oxidase: KUV85_15505; acyl-CoA dehydrogenase: KUV85_04880, KUV85_06635, KUV85_09450, KUV85_12690, KUV85_14720, KUV85_14790, KUV85_15030.
26) Crotonoyl-CoA <=> (S)-3-Hydroxybutanoyl-CoA. (S)-3-Hydroxybutanoyl-CoA <=> Crotonoyl-CoA + H2O (R03026, EC 4.2.1.17). Catalysed by enoyl-CoA hydratase: KUV85_02750, KUV85_08620; 3-hydroxyacyl-CoA dehydrogenase / enoyl-CoA hydratase / 3-hydroxybutyryl-CoA epimerase: KUV85_12725.
27) (S)-3-Hydroxybutanoyl-CoA <=> Acetoacetyl-CoA. (S)-3-Hydroxybutanoyl-CoA + NAD+ <=> Acetoacetyl-CoA + NADH + H+ (R01975, EC 1.1.1.35). Catalysed by 3-hydroxyacyl-CoA dehydrogenase / enoyl-CoA hydratase / 3-hydroxybutyryl-CoA epimerase: KUV85_12725.
28) Acetoacetyl-CoA <=> Acetyl-CoA. 2 Acetyl-CoA <=> CoA + Acetoacetyl-CoA (R00238, EC 2.3.1.16, 2.3.1.9). Catalysed by acetyl-CoA C-acetyltransferase: KUV85_01200, KUV85_03985, KUV85_04335, KUV85_04390, KUV85_04420, KUV85_07775, KUV85_12055, KUV85_12730, KUV85_14530, KUV85_14710, KUV85_14930.

Further reactions:
- Hexadecanoic acid <=> Palmitoyl-CoA. ATP + Hexadecanoic acid + CoA <=> AMP + Palmitoyl-CoA + Diphosphate (R01280, EC 6.2.1.3). Catalysed by long-chain-fatty-acid---CoA ligase: KUV85_02905, KUV85_02990, KUV85_03700, KUV85_10970, KUV85_11005, KUV85_12980, KUV85_14980.
- (S)-3-Hydroxybutanoyl-CoA <=> (R)-3-Hydroxybutanoyl-CoA (R03276, EC 5.1.2.3). Catalysed by 3-hydroxyacyl-CoA dehydrogenase / enoyl-CoA hydratase / 3-hydroxybutyryl-CoA epimerase: KUV85_12725.
- Glutaryl-CoA => Crotonoyl-CoA. Glutaryl-CoA + FAD <=> FADH2 + Crotonoyl-CoA + CO2 (R02487, EC 1.3.8.6). Catalysed by glutaryl-CoA dehydrogenase: KUV85_06610.
- Primary alcohol <=> Aldehyde. Primary alcohol + NAD+ <=> Aldehyde + NADH + H+ (R00623, EC 1.1.1.1). Catalysed by alcohol dehydrogenase, propanol-preferring: KUV85_14805.
- Aldehyde <=> Fatty acid. Aldehyde + NAD+ + H2O <=> Fatty acid + NADH + H+ (R00631, EC 1.2.1.3). Catalysed by aldehyde dehydrogenase (NAD+): KUV85_01295, KUV85_09420, KUV85_16465.
- Fatty acid => omega-Hydroxy fatty acid. Fatty acid + Oxygen + 2 Reduced rubredoxin + 2 H+ <=> omega-Hydroxy fatty acid + 2 Oxidized rubredoxin + H2O (R01347, EC 1.14.15.3). Catalysed by alkane 1-monooxygenase: KUV85_12770.
- Oxidized rubredoxin => Reduced rubredoxin. 2 Reduced rubredoxin + NAD+ + H+ <=> 2 Oxidized rubredoxin + NADH (R02000, EC 1.18.1.3). Catalysed by 3-phenylpropionate/trans-cinnamate dioxygenase ferredoxin reductase component: KUV85_02280.
- Reduced rubredoxin + Alkane => Primary alcohol + Oxidized rubredoxin. Alkane + 2 Reduced rubredoxin + Oxygen + 2 H+ <=> 2 Oxidized rubredoxin + Primary alcohol + H2O (R02281, EC 1.14.15.3). Catalysed by alkane 1-monooxygenase: KUV85_12770.

Name of this pathway: Fatty acid degradation - Nocardioides panacisoli
KEGG pathway npc00071
Class: Metabolism > Lipid metabolism

Modules complete in this genome:
- beta-Oxidation, acyl-CoA synthesis (M00086)
- beta-Oxidation (M00087)
